# Ascorbate and aldarate metabolism - Staphylococcus simulans
KEGG pathway ssif00053
Organism: Staphylococcus simulans (Prokaryotes > Bacteria > Bacilli > Staphylococcus)
The steps and any description are KEGG's general ones. This genome's genes are matched to them by orthology.
Class: Metabolism > Carbohydrate metabolism

## Reactions
- beta-D-Glucuronoside => D-Glucuronate. H2O + beta-D-Glucuronoside <=> D-Glucuronate + Alcohol (R01478, EC 3.2.1.31). Catalysed by beta-glucuronidase: AL483_12160.
- Ascorbate => L-Ascorbate 6-phosphate. Protein N(pi)-phospho-L-histidine + Ascorbate <=> Protein histidine + L-Ascorbate 6-phosphate (R07671, EC 2.7.1.194). Catalysed by ascorbate PTS system EIIA or EIIAB component: AL483_10755; ascorbate PTS system EIIB component: AL483_10760; ascorbate PTS system EIIC component: AL483_10765.
- D-Glucuronolactone <=> D-Glucarate. D-Glucuronolactone + NAD+ + 2 H2O <=> D-Glucarate + NADH + H+ (R02957, EC 1.2.1.3). Catalysed by aldehyde dehydrogenase (NAD+): AL483_01750, AL483_11865.
- 2,5-Dioxopentanoate <=> 2-Oxoglutarate. 2,5-Dioxopentanoate + NADP+ + H2O <=> 2-Oxoglutarate + NADPH + H+ (R00264, EC 1.2.1.3). Catalysed by aldehyde dehydrogenase (NAD+): AL483_01750, AL483_11865.
